# Nutrient uptake > phosphorus assimilation > phosphate uptake > phosphate transporter (PHT1)

Organism: Saccharum spontaneum
Source: MapMan bin assignment (PLAZA 5.0)

Genes assigned to this bin (51):
- Sspon.01G0002110-1A
- Sspon.01G0002110-2C
- Sspon.01G0002110-3D
- Sspon.01G0002890-1A
- Sspon.01G0002890-1P
- Sspon.01G0002890-1T
- Sspon.01G0002890-2B
- Sspon.01G0002890-2P
- Sspon.01G0002890-3C
- Sspon.01G0002890-3P
- Sspon.01G0002890-4D
- Sspon.01G0002900-1A
- Sspon.01G0002900-2B
- Sspon.01G0018800-1A
- Sspon.01G0018800-1T
- Sspon.01G0018800-2B
- Sspon.01G0018800-3D
- Sspon.01G0033920-1A
- Sspon.01G0033920-1P
- Sspon.01G0033920-2D
- Sspon.01G0054940-1C
- Sspon.01G0057470-1D
- Sspon.02G0020120-1A
- Sspon.02G0020120-2B
- Sspon.03G0009950-1A
- Sspon.03G0009950-2B
- Sspon.03G0009950-3C
- Sspon.03G0009950-4D
- Sspon.05G0013960-1A
- Sspon.05G0013960-1P
- Sspon.05G0013960-2B
- Sspon.05G0013960-2P
- Sspon.05G0013960-3C
- Sspon.05G0013960-3P
- Sspon.05G0013960-4D
- Sspon.05G0014020-1A
- Sspon.05G0014020-1P
- Sspon.05G0014020-1T
- Sspon.05G0014020-2B
- Sspon.05G0014020-3C
- Sspon.05G0014020-4D
- Sspon.05G0027290-1B
- Sspon.05G0027290-2D
- Sspon.05G0038570-1D
- Sspon.06G0020900-1B
- Sspon.06G0020900-2C
- Sspon.06G0020900-3D
- Sspon.08G0008990-1A
- Sspon.08G0008990-2B
- Sspon.08G0008990-3C
- Sspon.08G0012150-1A

Identifier: 25.3.2.1
Parent bin: Nutrient uptake > phosphorus assimilation > phosphate uptake
